DNA replication in Frigidibacter mobilis

Class: Genetic information processing. Proteins placed by automatic annotation (unreviewed entries).

Member: ribonucleoside-diphosphate reductase (EC 1.17.4.1). Genes: AKL17_0753 (A0A159YZI3), AKL17_0754 (A0A165SH44)
  a 2'-deoxyribonucleoside 5'-diphosphate + [thioredoxin]-disulfide + H2O = a ribonucleoside 5'-diphosphate + [thioredoxin]-dithiol [RHEA:23252]
